IMP biosynthesis via de novo pathway in Lentibacillus amyloliquefaciens

Class: Purine metabolism. Proteins placed by automatic annotation (unreviewed entries).

Sub-pathway: IMP from 5-formamido-1-(5-phospho-D-ribosyl)imidazole-4-carboxamide
Step 1 of 1: IMP cyclohydrolase (EC 3.5.4.10); phosphoribosylaminoimidazolecarboxamide formyltransferase (EC 2.1.2.3). Genes: purH (AOX59_10860, A0A0U3NQQ5)
  IMP + H2O = 5-formamido-1-(5-phospho-D-ribosyl)imidazole-4-carboxamide [RHEA:18445]
  (6R)-10-formyltetrahydrofolate + 5-amino-1-(5-phospho-beta-D-ribosyl)imidazole-4-carboxamide = 5-formamido-1-(5-phospho-D-ribosyl)imidazole-4-carboxamide + (6S)-5,6,7,8-tetrahydrofolate [RHEA:22192]

Sub-pathway: N(1)-(5-phospho-D-ribosyl)glycinamide from 5-phospho-alpha-D-ribose 1-diphosphate
Step 1 of 2: amidophosphoribosyltransferase (EC 2.4.2.14). Genes: purF (AOX59_10875, A0A0U4FK80)
  5-phospho-beta-D-ribosylamine + L-glutamate + diphosphate = 5-phospho-alpha-D-ribose 1-diphosphate + L-glutamine + H2O [RHEA:14905]
Step 2 of 2: phosphoribosylamine--glycine ligase (EC 6.3.4.13). Genes: purD (AOX59_10855, A0A0U4G8J1)
  5-phospho-beta-D-ribosylamine + glycine + ATP = N(1)-(5-phospho-beta-D-ribosyl)glycinamide + ADP + phosphate + H(+) [RHEA:17453]

Sub-pathway: N(2)-formyl-N(1)-(5-phospho-D-ribosyl)glycinamide from N(1)-(5-phospho-D-ribosyl)glycinamide (10-formyl THF route)
Step 1 of 1: phosphoribosylglycinamide formyltransferase 1 (EC 2.1.2.2). Genes: purN (AOX59_10865, A0A0U4E6Y1)
  N(1)-(5-phospho-beta-D-ribosyl)glycinamide + (6R)-10-formyltetrahydrofolate = N(2)-formyl-N(1)-(5-phospho-beta-D-ribosyl)glycinamide + (6S)-5,6,7,8-tetrahydrofolate + H(+) [RHEA:15053]

Sub-pathway: 5-amino-1-(5-phospho-D-ribosyl)imidazole from N(2)-formyl-N(1)-(5-phospho-D-ribosyl)glycinamide
Step 1 of 2: phosphoribosylformylglycinamidine synthase (EC 6.3.5.3). Genes: purL (AOX59_10880, A0A0U3WGQ9), purS (AOX59_10890, A0A0U4E882)
  N(2)-formyl-N(1)-(5-phospho-beta-D-ribosyl)glycinamide + L-glutamine + ATP + H2O = 2-formamido-N(1)-(5-O-phospho-beta-D-ribosyl)acetamidine + L-glutamate + ADP + phosphate + H(+) [RHEA:17129]
Step 1 of 2: phosphoribosylformylglycinamidine synthase (EC 6.3.5.3); glutaminase (EC 3.5.1.2). Genes: purQ (AOX59_10885, A0A0U3W7D1)
  N(2)-formyl-N(1)-(5-phospho-beta-D-ribosyl)glycinamide + L-glutamine + ATP + H2O = 2-formamido-N(1)-(5-O-phospho-beta-D-ribosyl)acetamidine + L-glutamate + ADP + phosphate + H(+) [RHEA:17129]
  L-glutamine + H2O = L-glutamate + NH4(+) [RHEA:15889]
Step 2 of 2: phosphoribosylformylglycinamidine cyclo-ligase (EC 6.3.3.1). Genes: purM (AOX59_10870, A0A0U4FEV0)
  2-formamido-N(1)-(5-O-phospho-beta-D-ribosyl)acetamidine + ATP = 5-amino-1-(5-phospho-beta-D-ribosyl)imidazole + ADP + phosphate + H(+) [RHEA:23032]

Sub-pathway: 5-amino-1-(5-phospho-D-ribosyl)imidazole-4-carboxylate from 5-amino-1-(5-phospho-D-ribosyl)imidazole (N5-CAIR route)
Step 1 of 2: 5-(carboxyamino)imidazole ribonucleotide synthase (EC 6.3.4.18). Genes: purK (AOX59_10905, A0A0U4FMU6)
  5-amino-1-(5-phospho-beta-D-ribosyl)imidazole + hydrogencarbonate + ATP = 5-carboxyamino-1-(5-phospho-D-ribosyl)imidazole + ADP + phosphate + 2 H(+) [RHEA:19317]
Step 2 of 2: 5-(carboxyamino)imidazole ribonucleotide mutase (EC 5.4.99.18). Genes: purE (AOX59_10910, A0A0U4FT41)
  5-carboxyamino-1-(5-phospho-D-ribosyl)imidazole + H(+) = 5-amino-1-(5-phospho-D-ribosyl)imidazole-4-carboxylate [RHEA:13193]

Sub-pathway: 5-amino-1-(5-phospho-D-ribosyl)imidazole-4-carboxamide from 5-amino-1-(5-phospho-D-ribosyl)imidazole-4-carboxylate
Step 1 of 2: phosphoribosylaminoimidazolesuccinocarboxamide synthase (EC 6.3.2.6). Genes: purC (AOX59_10895, A0A0U3W7H9)
  5-amino-1-(5-phospho-D-ribosyl)imidazole-4-carboxylate + L-aspartate + ATP = (2S)-2-[5-amino-1-(5-phospho-beta-D-ribosyl)imidazole-4-carboxamido]succinate + ADP + phosphate + 2 H(+) [RHEA:22628]
Step 2 of 2: adenylosuccinate lyase (EC 4.3.2.2). Genes: AOX59_10900 (A0A0U4F8C8)
  N(6)-(1,2-dicarboxyethyl)-AMP = fumarate + AMP [RHEA:16853]
  (2S)-2-[5-amino-1-(5-phospho-beta-D-ribosyl)imidazole-4-carboxamido]succinate = 5-amino-1-(5-phospho-beta-D-ribosyl)imidazole-4-carboxamide + fumarate [RHEA:23920]

Sub-pathway: formate from 10-formyl-5,6,7,8-tetrahydrofolate
Step 1 of 1: formyltetrahydrofolate deformylase (EC 3.5.1.10). Genes: purU (AOX59_16975, A0A0U4DXM0)
  (6R)-10-formyltetrahydrofolate + H2O = (6S)-5,6,7,8-tetrahydrofolate + formate + H(+) [RHEA:19833]
